Chlorella Ohadii GEM (fayazsoleymani/c_ohadii_GEM): superpathway of fatty acid biosynthesis II (plant)
Organism: Chlorella ohadii
6 reactions and 6 genes.
The model file names no subsystems; reactions are grouped by the subsystem or pathway that their identifiers have in BiGG, VMH, KEGG or MetaCyc, so a group may be only a fragment of its pathway.

- Tetradec-2-enoyl-ACPs + H+ + NADH → Myristoyl-ACPs + NAD+ in the chloroplast. myristoyl-[acp] reductase;myristoyl-[acyl-carrier-protein] reductase (EC 1.3.1.9), encoded by KAI7843055.1.
- R-3-hydroxydodecanoyl-ACPs → Dodec-2-enoyl-ACPs + H2O in the chloroplast. (R)-3-hydroxydodecanoyl-[acp] dehydratase;(3R)-3-hydroxydodecanoyl-[acyl-carrier protein] dehydratase;(3R)-3-hydroxydodecanoyl dehydratase;(3R)-3-hydroxydodecanoyl-[acp] dehydratase;(R)3-hydroxydodecanoyl-[acp]-[acyl-carrier protein]hydro-lyase (trans-dodeca-2-enoyl-[acyl-carrier-protein]-forming) (EC 4.2.1.59), encoded by KAI7835759.1.
- 3-Hydroxy-octanoyl-ACPs → 2-Octenoyl-ACPs + H2O in the chloroplast. (3R)-3-hydroxyoctanoyl-[acyl-carrier protein] dehydratase;(3R)-3-hydroxyoctanoyl-[acp] dehydratase;(R)3-hydroxyoctanoyl-[acp]-[acyl-carrier protein]hydro-lyase (trans-oct-2-enoyl-[acyl-carrier-protein]-forming) (EC 4.2.1.59), encoded by KAI7835759.1.
- Trans-D2-decenoyl-ACPs + H+ + NADH → NAD+ + Decanoyl-ACPs in the chloroplast. decanoyl-[acyl-carrier-protein] reductase;decanoyl-[acp] reductase (EC 1.3.1.9), encoded by KAI7843055.1.
- H+ + Malonyl-[acyl-carrier protein] + Hexanoyl-ACPs → CO2 + 3-Oxo-octanoyl-ACPs + Acyl-carrier protein in the chloroplast. 3-oxo-octanoyl-[acp] synthase;hexanoyl-[acp]:malonyl-[acyl-carrier protein] C-acyltransferase (decarboxylating);beta-ketooctanoyl-[acp] synthase (EC 2.3.1.179, 2.3.1.41), encoded by KAI7840743.1 or KAI7840744.1.
- H+ + NADPH + 3-oxo-decanoyl-ACPs → NADP+ + Beta-hydroxydecanoyl-ACPs in the chloroplast. 3-oxodecanoyl-[acyl-carrier protein] reductase;(R)-3-hydroxydecanoyl-[acp] reductase;(R)-3-hydroxydecanoyl-[acyl-carrier-protein]:NADP+ oxidoreductase_chloroplast (EC 1.1.1.100), encoded by KAI7836863.1 or KAI7842249.1.

Genes: KAI7843055.1, KAI7835759.1, KAI7840743.1, KAI7840744.1, KAI7836863.1, KAI7842249.1